A KEGG organism pathway
Organism: Erysipelothrix enhydrae (Prokaryotes > Bacteria > other Bacillota > Erysipelothrix)
Derived from the reference map by orthology, which does not show that the pathway is active here.
Only part of this genome's gene assignments is listed here.

## Reaction sequence 1 (genes listed for only part of it)
Step 1: UDP => dUDP. dUDP + Thioredoxin disulfide + H2O <=> Thioredoxin + UDP (R02018, EC 1.17.4.1). Catalysed by ribonucleoside-diphosphate reductase alpha chain: nrdE (LLS04_05130); ribonucleoside-diphosphate reductase beta chain: nrdF (LLS04_05135).
Step 2: dUDP <=> dUTP. Reaction R02331.
Step 3: dUTP => dUMP. Reaction R02100.
Step 4: dUMP => dTMP. dUMP + 5,10-Methylenetetrahydrofolate <=> Dihydrofolate + dTMP (R02101, EC 2.1.1.45). Catalysed by thymidylate synthase: thyA (LLS04_08210).
Step 5: dTMP => dTDP. ATP + dTMP <=> ADP + dTDP (R02094, EC 2.7.4.9). Catalysed by dTMP kinase: tmk (LLS04_03215).
Step 6: dTDP <=> dTTP. Reaction R02093.

## Further reactions
* Orotate + 5-Phospho-alpha-D-ribose 1-diphosphate <=> Orotidine 5'-phosphate. Orotidine 5'-phosphate + Diphosphate <=> Orotate + 5-Phospho-alpha-D-ribose 1-diphosphate (R01870, EC 2.4.2.10). Catalysed by orotate phosphoribosyltransferase: pyrE (LLS04_03465).
* Orotidine 5'-phosphate => UMP. Orotidine 5'-phosphate <=> UMP + CO2 (R00965, EC 4.1.1.23). Catalysed by orotidine-5'-phosphate decarboxylase: pyrF (LLS04_03460).
* UMP <=> UDP. ATP + UMP <=> ADP + UDP (R00158, EC 2.7.4.22). Catalysed by uridylate kinase: pyrH (LLS04_06340).
* Uracil => UMP. UMP + Diphosphate <=> Uracil + 5-Phospho-alpha-D-ribose 1-diphosphate (R00966, EC 2.4.2.9). Catalysed by uracil phosphoribosyltransferase: upp (LLS04_02790); pyrimidine operon attenuation protein / uracil phosphoribosyltransferase: pyrR (LLS04_03455), pyrR (LLS04_06280).
* Uridine => UMP. ATP + Uridine <=> ADP + UMP (R00964, EC 2.7.1.48). Catalysed by uridine kinase: udk (LLS04_05750).
* Uridine => UMP. UTP + Uridine <=> UDP + UMP (R00967). Catalysed by uridine kinase: udk.
* Uridine => UMP. GTP + Uridine <=> GDP + UMP (R00968, EC 2.7.1.48). Catalysed by uridine kinase: udk.
* Uridine => UMP. ITP + Uridine <=> IDP + UMP (R00970). Catalysed by uridine kinase: udk.
* Uridine <=> Uracil. Uridine + Orthophosphate <=> Uracil + alpha-D-Ribose 1-phosphate (R01876, EC 2.4.2.2). Catalysed by pyrimidine-nucleoside phosphorylase: LLS04_08200.
* Uridine => UMP. dGTP + Uridine <=> dGDP + UMP (R01880). Catalysed by uridine kinase: udk.
* Uridine => UMP. dTTP + Uridine <=> dTDP + UMP (R02097). Catalysed by uridine kinase: udk.
* Uridine => UMP. dCTP + Uridine <=> dCDP + UMP (R02327). Catalysed by uridine kinase: udk.
* Uridine => UMP. dUTP + Uridine <=> dUDP + UMP (R02332). Catalysed by uridine kinase: udk.
* dUMP => dUDP. ATP + dUMP <=> ADP + dUDP (R02098, EC 2.7.4.9). Catalysed by dTMP kinase: tmk.
* Deoxyuridine <=> Uracil. Deoxyuridine + Orthophosphate <=> Uracil + 2-Deoxy-D-ribose 1-phosphate (R02484, EC 2.4.2.2). Catalysed by pyrimidine-nucleoside phosphorylase: LLS04_08200.
* Thymidine <=> Thymine + 2-Deoxy-D-ribose 1-phosphate. Thymidine + Orthophosphate <=> Thymine + 2-Deoxy-D-ribose 1-phosphate (R01570, EC 2.4.2.2). Catalysed by pyrimidine-nucleoside phosphorylase: LLS04_08200.
* Cytosine <=> Cytidine. Cytidine + Orthophosphate <=> Cytosine + alpha-D-Ribose 1-phosphate (R02296, EC 2.4.2.2). Catalysed by pyrimidine-nucleoside phosphorylase: LLS04_08200.
* Cytidine => CMP. ATP + Cytidine <=> ADP + CMP (R00513, EC 2.7.1.48). Catalysed by uridine kinase: udk.
* Cytidine => CMP. UTP + Cytidine <=> UDP + CMP (R00516). Catalysed by uridine kinase: udk.
* CMP <=> CDP. ATP + CMP <=> ADP + CDP (R00512, EC 2.7.4.25). Catalysed by CMP/dCMP kinase: cmk (LLS04_07995).
* CDP => dCDP. dCDP + Thioredoxin disulfide + H2O <=> Thioredoxin + CDP (R02024, EC 1.17.4.1). Catalysed by ribonucleoside-diphosphate reductase alpha chain: nrdE; ribonucleoside-diphosphate reductase beta chain: nrdF.
* dCMP <=> dCDP. ATP + dCMP <=> ADP + dCDP (R01665, EC 2.7.4.25). Catalysed by CMP/dCMP kinase: cmk.
* Deoxycytidine => Deoxyuridine. Deoxycytidine + H2O <=> Deoxyuridine + Ammonia (R02485, EC 3.5.4.5). Catalysed by cytidine deaminase: cdd (LLS04_08090).
* Cytidine => CMP. GTP + Cytidine <=> GDP + CMP (R00517, EC 2.7.1.48). Catalysed by uridine kinase: udk.
* Cytidine => CMP. dATP + Cytidine <=> dADP + CMP (R01548). Catalysed by uridine kinase: udk.
* Cytidine => Uridine. Cytidine + H2O <=> Uridine + Ammonia (R01878, EC 3.5.4.5). Catalysed by cytidine deaminase: cdd.
* Cytidine => CMP. dGTP + Cytidine <=> dGDP + CMP (R02091). Catalysed by uridine kinase: udk.
* Cytidine => CMP. dCTP + Cytidine <=> dCDP + CMP (R02371). Catalysed by uridine kinase: udk.
* Cytidine => CMP. dUTP + Cytidine <=> dUDP + CMP (R02372). Catalysed by uridine kinase: udk.

This pathway is Pyrimidine metabolism - Erysipelothrix enhydrae.
KEGG pathway eeh00240
Class: Metabolism > Nucleotide metabolism
